L-proline degradation into L-glutamate in Pyrenophora teres f. teres 0-1

Class: Amino-acid degradation. Proteins placed by automatic annotation (unreviewed entries).

Sub-pathway: L-glutamate from L-proline
Step 2 of 2: L-glutamate gamma-semialdehyde dehydrogenase (EC 1.2.1.88). Genes: PTT_13363 (E3RVX6)
  L-glutamate 5-semialdehyde + NAD(+) + H2O = L-glutamate + NADH + 2 H(+) [RHEA:30235]
